# Aco021379 targets

Organism: Ananas comosus
Source: PlantRegMap
Method: promoter scan with the factor's binding motif, no further support

Genes with the motif in their promoter (381):
Aco015265, Aco019366, Aco031888, Aco018635, Aco007074, Aco023563, Aco024989, Aco006840, Aco017332, Aco011173, Aco026036, Aco025134, Aco001069, Aco026529, Aco004804, Aco029862, Aco014405, Aco017345, Aco003203, Aco003613, Aco030630, Aco026371, Aco028568, Aco026940, Aco013632,
Aco011672, Aco003473, Aco002717, Aco025705, Aco028913, Aco010187, Aco004170, Aco015362, Aco002922, Aco012068, Aco004364, Aco018869, Aco020389, Aco024544, Aco012416, Aco007992, Aco020388, Aco017576, Aco027722, Aco002237, Aco027090, Aco015469, Aco015391, Aco023948, Aco026548,
Aco012800, Aco018020, Aco008305, Aco019318, Aco027724, Aco027259, Aco000214, Aco022788, Aco005925, Aco013961, Aco021336, Aco000707, Aco002297, Aco019446, Aco018171, Aco014942, Aco020531, Aco019554, Aco022635, Aco000502, Aco023285, Aco012761, Aco026599, Aco011032, Aco027768,
Aco007269, Aco012432, Aco026572, Aco023405, Aco014304, Aco026282, Aco011250, Aco009454, Aco029036, Aco012973, Aco021039, Aco018346, Aco018360, Aco004959, Aco029937, Aco016599, Aco005311, Aco029097, Aco016060, Aco022223, Aco011368, Aco019026, Aco011105, Aco003159, Aco001111,
Aco008105, Aco021518, Aco001417, Aco003957, Aco011076, Aco013607, Aco026510, Aco015746, Aco028437, Aco028698, Aco011447, Aco028759, Aco023521, Aco014375, Aco026402, Aco026082, Aco012185, Aco019450, Aco018965, Aco010385, Aco018925, Aco030465, Aco005085, Aco014301, Aco012355,
Aco016063, Aco024974, Aco021528, Aco018136, Aco008561, Aco006721, Aco018531, Aco012309, Aco003064, Aco023377, Aco007068, Aco021442, Aco013987, Aco021875, Aco022395, Aco019879, Aco006598, Aco009875, Aco005910, Aco010945, Aco007590, Aco005777, Aco031407, Aco012638, Aco029722,
Aco011310, Aco028626, Aco001674, Aco001304, Aco025241, Aco012941, Aco005469, Aco014101, Aco023981, Aco026138, Aco016064, Aco003955, Aco025986, Aco021386, Aco013678, Aco014981, Aco012584, Aco018213, Aco026736, Aco003230, Aco019161, Aco027945, Aco021965, Aco029293, Aco027980,
Aco002099, Aco004871, Aco030207, Aco010694, Aco006253, Aco003637, Aco024502, Aco030916, Aco003137, Aco008700, Aco013441, Aco016107, Aco010290, Aco001617, Aco024582, Aco013988, Aco009947, Aco001152, Aco031854, Aco019163, Aco012663, Aco022666, Aco013691, Aco016814, Aco021986,
Aco030397, Aco000805, Aco003146, Aco014556, Aco000436, Aco015616, Aco016561, Aco003044, Aco011140, Aco012565, Aco000225, Aco023531, Aco011303, Aco025072, Aco001345, Aco013586, Aco018844, Aco014004, Aco019125, Aco012813, Aco009559, Aco004278, Aco014400, Aco008489, Aco010534,
Aco023302, Aco002028, Aco019924, Aco005176, Aco011082, Aco013268, Aco031211, Aco020641, Aco004674, Aco002801, Aco022986, Aco000171, Aco015396, Aco003225, Aco001748, Aco022050, Aco016574, Aco013407, Aco010000, Aco024485, Aco011851, Aco012527, Aco017293, Aco005710, Aco011123,
Aco000288, Aco000011, Aco022083, Aco004387, Aco019235, Aco016253, Aco002296, Aco020201, Aco025401, Aco000916, Aco015163, Aco020463, Aco023091, Aco026691, Aco026831, Aco009136, Aco013427, Aco014265, Aco008098, Aco025323, Aco006137, Aco026087, Aco021125, Aco009200, Aco006699,
Aco015658, Aco003074, Aco017999, Aco002836, Aco013831, Aco018407, Aco022252, Aco031141, Aco004374, Aco028827, Aco028161, Aco003483, Aco015243, Aco014437, Aco012788, Aco006727, Aco004869, Aco013658, Aco010256, Aco014457, Aco029330, Aco002470, Aco002268, Aco007663, Aco003240,
Aco000147, Aco011681, Aco016997, Aco001875, Aco018663, Aco021970, Aco006856, Aco027205, Aco015408, Aco018894, Aco028799, Aco015427, Aco012094, Aco024634, Aco017391, Aco028094, Aco005206, Aco024141, Aco010520, Aco008128, Aco000609, Aco014712, Aco007091, Aco012226, Aco000215,
Aco017743, Aco022661, Aco005731, Aco003150, Aco005902, Aco010578, Aco015750, Aco005276, Aco012662, Aco011427, Aco004186, Aco024095, Aco012211, Aco026460, Aco000698, Aco008010, Aco022225, Aco022351, Aco004632, Aco016857, Aco010373, Aco005900, Aco001470, Aco018506, Aco022088,
Aco031519, Aco031517, Aco029092, Aco011083, Aco018062, Aco012856, Aco015152, Aco010384, Aco024037, Aco000208, Aco006714, Aco014423, Aco010255, Aco024897, Aco017491, Aco001049, Aco027118, Aco009725, Aco015472, Aco023878, Aco027558, Aco017865, Aco030527, Aco029723, Aco006054,
Aco008430, Aco007548, Aco002118, Aco010141, Aco020406, Aco010390
